Trehalose biosynthesis in Caballeronia insecticola

Class: Glycan biosynthesis. Proteins placed by automatic annotation (unreviewed entries).

Member: alpha,alpha-trehalose-phosphate synthase (UDP-forming) (EC 2.4.1.15). Genes: BRPE64_ACDS13990 (R4WGQ4), BRPE64_ACDS19490 (R4WHM4), otsA (BRPE64_ACDS08420, R4WUK0)
  D-glucose 6-phosphate + UDP-alpha-D-glucose = alpha,alpha-trehalose 6-phosphate + UDP + H(+) [RHEA:18889]
Member: trehalose-phosphatase (EC 3.1.3.12). Genes: otsB (BRPE64_ACDS19500, R4WHR3)
  alpha,alpha-trehalose 6-phosphate + H2O = alpha,alpha-trehalose + phosphate [RHEA:23420]
Other members. Genes: BRPE64_BCDS12530 (R4WN05)
